Pathway: Pantothenate and CoA biosynthesis - Drosophila willistoni
KEGG pathway dwi00770
Organism: Drosophila willistoni (Eukaryotes > Animals > Insects > Diptera)
Derived from the reference map by orthology, which does not show that the pathway is active here.
Class: Metabolism > Metabolism of cofactors and vitamins

## Coenzyme A biosynthesis, pantothenate => CoA (module M00120, complete in this genome)
Step 1: Pantothenate => D-4'-Phosphopantothenate. ATP + Pantothenate <=> ADP + D-4'-Phosphopantothenate (R03018, EC 2.7.1.33). Catalysed by type II pantothenate kinase: fbl (6638785), 6641763.
Step 2: D-4'-Phosphopantothenate => (R)-4'-Phosphopantothenoyl-L-cysteine. ATP + D-4'-Phosphopantothenate + L-Cysteine <=> AMP + Diphosphate + (R)-4'-Phosphopantothenoyl-L-cysteine (R04230, EC 6.3.2.51). Catalysed by phosphopantothenate---cysteine ligase (ATP): Ppcs (6650618).
Step 3: (R)-4'-Phosphopantothenoyl-L-cysteine => Pantetheine 4'-phosphate. (R)-4'-Phosphopantothenoyl-L-cysteine <=> Pantetheine 4'-phosphate + CO2 (R03269, EC 4.1.1.36). Catalysed by phosphopantothenoylcysteine decarboxylase: Ppcdc (111518420).
Step 4: Pantetheine 4'-phosphate <=> Dephospho-CoA. ATP + Pantetheine 4'-phosphate <=> Diphosphate + Dephospho-CoA (R03035, EC 2.7.7.3). Catalysed by phosphopantetheine adenylyltransferase / dephospho-CoA kinase: Ppat-Dpck (6638805).
Step 5: Dephospho-CoA => CoA. ATP + Dephospho-CoA <=> ADP + CoA (R00130, EC 2.7.1.24). Catalysed by dephospho-CoA kinase: Dpck (6650511); phosphopantetheine adenylyltransferase / dephospho-CoA kinase: Ppat-Dpck.

## Pyrimidine degradation, uracil => beta-alanine, thymine => 3-aminoisobutanoate (module M00046, complete in this genome)
Step 1: Uracil <=> 5,6-Dihydrouracil. 5,6-Dihydrouracil + NADP+ <=> Uracil + NADPH + H+ (R00978, EC 1.3.1.2). Catalysed by dihydropyrimidine dehydrogenase (NADP+): 6644270, su(r) (6648584).
Step 2: 5,6-Dihydrouracil => 3-Ureidopropionate. 5,6-Dihydrouracil + H2O <=> 3-Ureidopropionate (R02269, EC 3.5.2.2). Catalysed by dihydropyrimidinase: CRMP (6649623).
Step 3: 3-Ureidopropionate => beta-Alanine. 3-Ureidopropionate + H2O <=> beta-Alanine + CO2 + Ammonia (R00905, EC 3.5.1.6). Catalysed by beta-ureidopropionase: 6648766.
Step 4: New starting compound: Thymine => (R)-5,6-Dihydrothymine. (R)-5,6-Dihydrothymine + NADP+ <=> Thymine + NADPH + H+ (R01415, EC 1.3.1.2). Catalysed by dihydropyrimidine dehydrogenase (NADP+): 6644270, su(r).
Step 5: (R)-5,6-Dihydrothymine => (R)-3-Ureidoisobutyrate. (R)-5,6-Dihydrothymine + H2O <=> (R)-3-Ureidoisobutyrate (R03055, EC 3.5.2.2). Catalysed by dihydropyrimidinase: CRMP.
Step 6: (R)-3-Ureidoisobutyrate => (R)-3-Amino-2-methylpropanoate. (R)-3-Ureidoisobutyrate + H2O <=> (R)-3-Amino-2-methylpropanoate + CO2 + Ammonia (R04666, EC 3.5.1.6). Catalysed by beta-ureidopropionase: 6648766.

## Further reactions
- L-Valine <=> 3-Methyl-2-oxobutanoic acid. L-Valine + 2-Oxoglutarate <=> 3-Methyl-2-oxobutanoic acid + L-Glutamate (R01214, EC 2.6.1.42). Catalysed by branched-chain amino acid aminotransferase: Bcat (6648340).
- L-Aspartate => beta-Alanine. L-Aspartate <=> beta-Alanine + CO2 (R00489, EC 4.1.1.11). Catalysed by sulfinoalanine decarboxylase / aspartate 1-decarboxylase: 6638744, black (6644071).
- 3-Aminopropanal => beta-Alanine. 3-Aminopropanal + NAD+ + H2O <=> beta-Alanine + NADH + H+ (R00904, EC 1.2.1.3). Catalysed by aldehyde dehydrogenase (NAD+): Aldh (6643827), 6646977.
- CoA + Apo-[acyl-carrier protein] => Acyl-carrier protein + Adenosine 3',5'-bisphosphate. CoA + Apo-[acyl-carrier protein] <=> Adenosine 3',5'-bisphosphate + Acyl-carrier protein (R01625, EC 2.7.8.-). Catalysed by 4'-phosphopantetheinyl transferase: 26529690.
- Pantetheine => Pantetheine 4'-phosphate. ATP + Pantetheine <=> ADP + Pantetheine 4'-phosphate (R02971, EC 2.7.1.33). Catalysed by type II pantothenate kinase: fbl, 6641763.
- N-((R)-Pantothenoyl)-L-cysteine => (R)-4'-Phosphopantothenoyl-L-cysteine. ATP + N-((R)-Pantothenoyl)-L-cysteine <=> ADP + (R)-4'-Phosphopantothenoyl-L-cysteine (R04391, EC 2.7.1.33). Catalysed by type II pantothenate kinase: fbl, 6641763.

## Modules complete in this genome
- Pyrimidine degradation, uracil => beta-alanine, thymine => 3-aminoisobutanoate (M00046)
- Coenzyme A biosynthesis, pantothenate => CoA (M00120)
